One subsystem of AGORA2 Escherichia coli ERR2221398, a genome-scale metabolic model of Escherichia coli ERR2221398, version 2.01: 23 reactions and 18 genes.

1. Carbamoyl-Phosphate Synthase (Glutamine-Hydrolysing), EC 6.3.5.5
   2 ATP + L-glutamine + Water + Bicarbonate -> 2 ADP + Carbamoyl phosphate + L-glutamate + 2 proton + hydrogenphosphate  (cytosol)
   Genes: ERR2221398.contigs.RAST.CDS.4675 and ERR2221398.contigs.RAST.CDS.4676

2. aspartate carbamoyltransferase, EC 2.1.3.2
   L-aspartate + Carbamoyl phosphate -> N-Carbamoyl-L-aspartate + proton + hydrogenphosphate  (cytosol)
   Genes: ERR2221398.contigs.RAST.CDS.651 or ERR2221398.contigs.RAST.CDS.650

3. Dihydroorotase, EC 3.5.2.3
   (S)-dihydroorotate + Water <-> N-Carbamoyl-L-aspartate + proton  (cytosol)
   Genes: ERR2221398.contigs.RAST.CDS.2419

4. CTP Synthase (Glutamine), EC 6.3.4.2
   ATP + L-glutamine + Water + UTP -> ADP + CTP + L-glutamate + 2 proton + hydrogenphosphate  (cytosol)
   Genes: ERR2221398.contigs.RAST.CDS.2890

5. dihydoorotic acid dehydrogenase (quinone8), EC 1.3.5.2
   (S)-dihydroorotate + Ubiquinone-8 -> Orotate + Ubiquinol-8  (cytosol)
   Genes: ERR2221398.contigs.RAST.CDS.2532

6. Orotidine-5-phosphate pyrophosphate phosphoribosyltransferase, EC 2.4.2.10
   Orotate + 5-Phospho-alpha-D-ribose 1-diphosphate -> Orotidine 5-phosphate + Diphosphate  (cytosol)
   Genes: ERR2221398.contigs.RAST.CDS.487

7. Orotidine-5-Phosphate Decarboxylase, EC 4.1.1.23
   proton + Orotidine 5-phosphate -> Carbon dioxide + UMP  (cytosol)
   Genes: ERR2221398.contigs.RAST.CDS.1323

8. dihydroorotic acid (menaquinone-8), EC 1.3.5.2
   (S)-dihydroorotate + Menaquinone 8 -> Menaquinol 8 + Orotate  (cytosol)
   Genes: ERR2221398.contigs.RAST.CDS.2532

9. Uridine Kinase (ATP:Uridine), EC 2.7.1.213, 2.7.1.48
   ATP + Uridine -> ADP + proton + UMP  (cytosol)
   Genes: ERR2221398.contigs.RAST.CDS.1611

10. cytidine kinase (dCTP:Cytidine), EC 2.7.1.48
   Cytidine + dCTP -> CMP + dCDP + proton  (cytosol)
   Genes: ERR2221398.contigs.RAST.CDS.1611

11. cytidine kinase (dUTP:Cytidine), EC 2.7.1.48
   Cytidine + dUTP -> CMP + dUDP + proton  (cytosol)
   Genes: ERR2221398.contigs.RAST.CDS.1611

12. cytidine kinase (dATP:Cytidine), EC 2.7.1.48
   Cytidine + dATP -> CMP + dADP + proton  (cytosol)
   Genes: ERR2221398.contigs.RAST.CDS.1611

13. cytidine kinase (dGTP:Cytidine), EC 2.7.1.48
   Cytidine + dGTP -> CMP + dGDP + proton  (cytosol)
   Genes: ERR2221398.contigs.RAST.CDS.1611

14. cytidine kinase (dTTP:Cytidine), EC 2.7.1.48
   Cytidine + dTTP -> CMP + dTDP + proton  (cytosol)
   Genes: ERR2221398.contigs.RAST.CDS.1611

15. uridine kinase (GTP:Uridine), EC 2.7.1.48
   GTP + Uridine -> GDP + proton + UMP  (cytosol)
   Genes: ERR2221398.contigs.RAST.CDS.1611

16. uridine kinase (ITP:Uridine), EC 2.7.1.48
   ITP(3-) + Uridine -> proton + IDP(3-) + UMP  (cytosol)
   Genes: ERR2221398.contigs.RAST.CDS.1611

17. uridine kinase (UTP:Uridine), EC 2.7.1.48
   Uridine + UTP -> proton + UDP + UMP  (cytosol)
   Genes: ERR2221398.contigs.RAST.CDS.1611

18. uridine kinase (dCTP:Uridine), EC 2.7.1.48
   dCTP + Uridine -> dCDP + proton + UMP  (cytosol)
   Genes: ERR2221398.contigs.RAST.CDS.1611

19. uridine kinase (dUTP:Uridine), EC 2.7.1.48
   dUTP + Uridine -> dUDP + proton + UMP  (cytosol)
   Genes: ERR2221398.contigs.RAST.CDS.1611

20. uridine kinase (dATP:Uridine), EC 2.7.1.48
   dATP + Uridine -> dADP + proton + UMP  (cytosol)
   Genes: ERR2221398.contigs.RAST.CDS.1611

21. uridine kinase (dGTP:Uridine), EC 2.7.1.48
   dGTP + Uridine -> dGDP + proton + UMP  (cytosol)
   Genes: ERR2221398.contigs.RAST.CDS.1611

22. uridine kinase (dTTP:Uridine), EC 2.7.1.48
   dTTP + Uridine -> dTDP + proton + UMP  (cytosol)
   Genes: ERR2221398.contigs.RAST.CDS.1611

23. yUMP synthetase, EC 4.2.1.70
   alpha-D-Ribose 5-phosphate + uracil <-> Water + Pseudouridine 5-phosphate  (cytosol)
   Genes: (ERR2221398.contigs.RAST.CDS.4246 and ERR2221398.contigs.RAST.CDS.3870) or (ERR2221398.contigs.RAST.CDS.4705 and ERR2221398.contigs.RAST.CDS.1341 and ERR2221398.contigs.RAST.CDS.2342 and ERR2221398.contigs.RAST.CDS.4108 and ERR2221398.contigs.RAST.CDS.2393 and ERR2221398.contigs.RAST.CDS.177)

Genes: ERR2221398.contigs.RAST.CDS.651, ERR2221398.contigs.RAST.CDS.650, ERR2221398.contigs.RAST.CDS.4675, ERR2221398.contigs.RAST.CDS.4676, ERR2221398.contigs.RAST.CDS.2890, ERR2221398.contigs.RAST.CDS.2532, ERR2221398.contigs.RAST.CDS.2419, ERR2221398.contigs.RAST.CDS.1323, ERR2221398.contigs.RAST.CDS.487, ERR2221398.contigs.RAST.CDS.1611, ERR2221398.contigs.RAST.CDS.4246, ERR2221398.contigs.RAST.CDS.3870, ERR2221398.contigs.RAST.CDS.4705, ERR2221398.contigs.RAST.CDS.1341, ERR2221398.contigs.RAST.CDS.2342, ERR2221398.contigs.RAST.CDS.4108, ERR2221398.contigs.RAST.CDS.2393, ERR2221398.contigs.RAST.CDS.177

Subsystem: Pyrimidine synthesis